# RNA processing > mRNA silencing > miRNA pathway > RNA-induced silencing complex (RISC) assembly and export > assembly factor (TRN1)

Organism: Cucumis sativus
Source: MapMan bin assignment (MapMan store resource 536)

Genes assigned to this bin (2):
- csav3_2g013910
- csav3_2g016250

Identifier: 16.5.2.2.3
Parent bin: RNA processing > mRNA silencing > miRNA pathway > RNA-induced silencing complex (RISC) assembly and export
